aerobic respiration III (alternative oxidase pathway)

Organism: Zea mays NC350
Source: MaizeGDB_E2P2_NC350 E2P2 pathway table (computationally predicted pathway/genome database)

Identifier: PWY-4302
Synonyms: aerobic respiration -- electron donor III; alternative oxidase pathway
Pathway class: Aerobic Respiration; Electron Transfer Chains
Evidence in the reference record: computational

Summary (from the reference record of this pathway):
The alternative terminal oxidase pathway is found in the mitochondrial respiratory chain of plants (also known as the electron transport chain, or ETC), as well as some fungi and protists [PMID 9349280, 9426242, 12228600, 10981696, 11405094], but is absent from animal mitochondria. Unlike the cytochrome respiratory pathway (see aerobic respiration I (cytochrome c)), the alternative pathway is not coupled to synthesis of ATP and is not inhibited by cyanide. It is however inhibited by substituted hydroxamic acids such as salicylhydroxamic acid (SHAM) and n-propyl-gallate. Alternative oxidase (AOX) activity was first described as oxygen consumption in the presence of cyanide from the study of lily pollen and was later found in high levels in the thermogenic inflorescences of the unusual group of plants belonging to the family Araceae. In this family AOX allows rapid, uncoupled respiration, leading to a characteristic heating of the inflorescence. This process, also known as thermogenesis, uses the heat produced during flowering to volatize a compound that attracts pollinating insects. In other, more typical plant species, AOX activity has been proposed to be involved in response to oxidative stress. There, AOX would be used to minimize the formation of reactive oxygen species by preventing the overreduction of the ETC. The pathway has drawn special interest as a target for anti-parasite therapeutics since it was shown to play a key role in the respiration of the trypanosome, better known as the causative agent of African sleeping sickness [PMID 7581322]. The alternative pathway branches from the cytochrome pathway in the inner mitochondrial membrane at the ubiquinone pool and passes electrons to a single terminal oxidase, the alternative oxidase. This protein reduces molecular oxygen to water in a single four-electron transfer step. The electron transport through the alternative oxidase from ubiquinone to water does not contribute to the transmembrane potential and wastes two of the three coupling sites that are part of the cytochrome pathway. Some energy production is nevertheless achieved through the phosphorylating potential of NADH dehydrogenase (complex I) [PMID 15012279]. Note: The existence of this pathway in poplar has been computationally predicted. A preliminary review by a curator, based on various criteria, indicates that the pathway might be relevant in poplar. Nevertheless, the existence of this pathway in poplar has not been experimentally verified. For more information on the pathway please refer to the corresponding PlantCyc pathway linked to this page.

Reactions in order:
1. 5 H+ [in] + NADH [in] + a ubiquinone <=> 4 H+ [out] + NAD+ [in] + a ubiquinol (EC 7.1.1.2; NADH-DEHYDROG-A-RXN; location: inner membrane (sensu Gram-negative Bacteria))
   no enzyme is linked to this step in the database
2. 2 ubiquinol + dioxygen [in] => 2 ubiquinone + 2 H2O [in] (EC 1.10.3.11; RXN-6883)
   enzyme: ubiquinol oxidase (non-electrogenic), encoded by Zm00036ab069050, Zm00036ab069060, Zm00036ab073970, Zm00036ab073990, Zm00036ab074000, Zm00036ab257660
3. a ubiquinone + succinate [in] => a ubiquinol + fumarate [in] (EC 1.3.5.1; SUCCINATE-DEHYDROGENASE-UBIQUINONE-RXN; location: inner membrane (sensu Gram-negative Bacteria))
   enzyme: succinate dehydrogenase, encoded by Zm00036ab046270, Zm00036ab051440, Zm00036ab051450, Zm00036ab100220, Zm00036ab101690, Zm00036ab121040, Zm00036ab179060, Zm00036ab226600, Zm00036ab268120, Zm00036ab308790, Zm00036ab348160, Zm00036ab369190, Zm00036ab369330, Zm00036ab386240

Genes (20): Zm00036ab069050, Zm00036ab069060, Zm00036ab073970, Zm00036ab073990, Zm00036ab074000, Zm00036ab257660, Zm00036ab046270, Zm00036ab051440, Zm00036ab051450, Zm00036ab100220, Zm00036ab101690, Zm00036ab121040, Zm00036ab179060, Zm00036ab226600, Zm00036ab268120, Zm00036ab308790, Zm00036ab348160, Zm00036ab369190, Zm00036ab369330, Zm00036ab386240
